# Protein homeostasis > autophagy

Organism: Trochodendron aralioides
Source: MapMan bin assignment (PLAZA 5.0)

Protein homeostasis > autophagy > initiation complex (11):
- TAR623G1189
- TAR636G2626
- TAR636G3148
- TAR376G0313
- TAR376G0500
- TAR369G0359
- TAR628G0491
- TAR625G0571
- TAR375G1123
- TAR628G0056
- TAR628G1695

Protein homeostasis > autophagy > nucleation complexes (13):
- TAR622G0596
- TAR626G1784
- TAR371G0394
- TAR636G2710
- TAR374G0734
- TAR639G0003
- TAR365G0712
- TAR622G0032
- TAR362G0107
- TAR376G0684
- TAR383G0360
- TAR362G0167
- TAR633G1794

Protein homeostasis > autophagy > phagophore expansion (58):
TAR629G1766, TAR633G0295, TAR365G0920, TAR629G1722, TAR375G1105, TAR374G0885, TAR365G0341, TAR371G0383, TAR633G2597, TAR362G1014, TAR628G0752, TAR627G0247, TAR636G2213, TAR375G0217, TAR365G0781, TAR636G2592, TAR636G1465, TAR624G0744, TAR371G0612, TAR626G0367, TAR629G2679, TAR624G1329, TAR622G0274, TAR626G0371, TAR626G0818,
TAR362G0234, TAR629G0059, TAR624G1102, TAR626G1457, TAR365G0944, TAR633G1686, TAR365G1201, TAR362G1246, TAR369G0806, TAR629G0508, TAR636G0324, TAR374G0464, TAR633G2499, TAR636G2932, TAR374G1483, TAR365G0325, TAR629G3070, TAR362G0210, TAR629G3349, TAR625G0323, TAR374G1741, TAR627G0344, TAR567G0002, TAR374G0125, TAR629G1181,
TAR375G0485, TAR622G1022, TAR629G2655, TAR633G0700, TAR376G0189, TAR362G0557, TAR374G0678, TAR627G0246

Identifier: 19.3
Parent bin: Protein homeostasis
Child terms with annotated genes: Protein homeostasis > autophagy > initiation complex (11); Protein homeostasis > autophagy > nucleation complexes (13); Protein homeostasis > autophagy > phagophore expansion (58)
